A KEGG organism pathway
Organism: Dermatophilus congolensis (Prokaryotes > Bacteria > Actinomycetota > Dermatophilus)
Projected from a reference pathway through KEGG orthologs, so not all of it need apply to this organism.

[Genes]
- rpoB (SAMEA4475696_2073): DNA-directed RNA polymerase subunit beta [K03043; EC 2.7.7.6]
- rpoC (SAMEA4475696_2072): DNA-directed RNA polymerase subunit beta' [K03046; EC 2.7.7.6]
- rpoA (SAMEA4475696_2039): DNA-directed RNA polymerase subunit alpha [K03040; EC 2.7.7.6]
- SAMEA4475696_1268: DNA-directed RNA polymerase subunit omega [K03060; EC 2.7.7.6]

Name of this pathway: RNA polymerase - Dermatophilus congolensis
KEGG pathway dco03020
Class: Genetic Information Processing > Transcription
